A KEGG organism pathway
Organism: Francisella marina (Prokaryotes > Bacteria > other Gammaproteobacteria > Francisella)
Derived from the reference map by orthology, which does not show that the pathway is active here.

Reaction sequence 1
1) D-Glucose 1-phosphate => dTDP-glucose. dTTP + D-Glucose 1-phosphate <=> Diphosphate + dTDP-glucose (R02328, EC 2.7.7.24). Catalysed by glucose-1-phosphate thymidylyltransferase: rfbA (F0R74_06060).
2) dTDP-glucose => dTDP-4-oxo-6-deoxy-D-glucose. dTDP-glucose <=> dTDP-4-oxo-6-deoxy-D-glucose + H2O (R06513, EC 4.2.1.46). Catalysed by dTDP-glucose 4,6-dehydratase: rfbB (F0R74_06045).
3) dTDP-4-oxo-6-deoxy-D-glucose <=> dTDP-4-dehydro-beta-L-rhamnose (R06514, EC 5.1.3.13). Catalysed by dTDP-4-dehydrorhamnose 3,5-epimerase: rfbC (F0R74_06055), F0R74_08675.
4) dTDP-4-dehydro-beta-L-rhamnose => dTDP-L-rhamnose. dTDP-L-rhamnose + NADP+ <=> dTDP-4-dehydro-beta-L-rhamnose + NADPH + H+ (R02777, EC 1.1.1.133). Catalysed by dTDP-4-dehydrorhamnose reductase: rfbD (F0R74_06050).

Further reactions
D-Glucose 1-phosphate <=> D-Glucose 6-phosphate (R08639, EC 5.4.2.2). Catalysed by phosphoglucomutase: F0R74_00985.
1D-myo-Inositol 3-phosphate => myo-Inositol. 1D-myo-Inositol 3-phosphate + H2O <=> myo-Inositol + Orthophosphate (R01187, EC 3.1.3.25). Catalysed by myo-inositol-1(or 4)-monophosphatase: F0R74_05515.
D-Glucose => D-Glucose 6-phosphate. ATP + D-Glucose <=> ADP + D-Glucose 6-phosphate (R00299, EC 2.7.1.2). Catalysed by glucokinase: glk (F0R74_00675); glucokinase: F0R74_01465, F0R74_01470, F0R74_03570.

The pathway described above: Streptomycin biosynthesis - Francisella marina
KEGG pathway fmi00521
Class: Metabolism > Biosynthesis of other secondary metabolites

Streptomycin is an aminocyclitol-aminoglycoside antibiotic produced by Streptomyces griseus. Streptomycin consists of aminocyclitol (streptidine), 6-deoxyhexose (streptose), and N-methyl-L-glucosamine moieties, which are formed by independent biosynthetic pathways. All of the moieties are derived from D-glucose. The streptidine moiety is synthesized via myo-inositol, which is then oxidized at C-1 and transaminated to give scyllo-inosamine. After phosphorylation, the compound is transamidinated by arginine. The same procedure is repeated at the C-3 position. The streptose moiety is made from D-glucose via a dTDP-glucose pathway. The exact biosynthetic route for the N-methyl-L-glucosamine moiety is unknown, though the biosynthetic gene cluster have been proposed.

Modules complete in this genome
dTDP-L-Rha biosynthesis, Glc-1P => dTDP-L-Rha (M00793)
